Mycolic acid biosynthesis in Mycolicibacterium neworleansense

Class: Lipid metabolism. Proteins placed by automatic annotation (unreviewed entries).

Member: enoyl-[acyl-carrier-protein] reductase (NADH) (EC 1.3.1.9). Genes: BN2156_01417 (A0A0H5RM46)
  a 2,3-saturated acyl-[ACP] + NAD(+) = a (2E)-enoyl-[ACP] + NADH + H(+) [RHEA:10240]
  a 2,3-saturated acyl-CoA + NAD(+) = a (2E)-enoyl-CoA + NADH + H(+) [RHEA:18177]
Other members. Genes: BN2156_00552 (A0A0H5RI81), BN2156_03125 (A0A0H5RQL7), BN2156_00553 (A0A0H5RYC5)
